Organism: Streptomyces parvus. Proteins placed by automatic annotation (unreviewed entries).

Sub-pathway: D-xylulose 5-phosphate from L-arabinose (bacterial route)
Step 1 of 3: L-arabinose isomerase (EC 5.3.1.4). Genes: araA (FY004_21880, A0A5D4IXX0)
  beta-L-arabinopyranose = L-ribulose [RHEA:14821]
Step 2 of 3: ribulokinase (EC 2.7.1.16). Genes: araB (FY004_36475, A0A5D4I376)
  L-ribulose + ATP = L-ribulose 5-phosphate + ADP + H(+) [RHEA:22072]

Pathway: L-arabinose degradation via L-ribulose (carbohydrate degradation) in Streptomyces parvus.
